Isopentenyl diphosphate biosynthesis via DXP pathway in Bythopirellula goksoeyrii

Class: Isoprenoid biosynthesis. Proteins placed by automatic annotation (unreviewed entries).

Sub-pathway: isopentenyl diphosphate from 1-deoxy-D-xylulose 5-phosphate
Step 1 of 6: 1-deoxy-D-xylulose-5-phosphate reductoisomerase (EC 1.1.1.267). Genes: dxr (Pr1d_52950, A0A5B9QFW3)
  2-C-methyl-D-erythritol 4-phosphate + NADP(+) = 1-deoxy-D-xylulose 5-phosphate + NADPH + H(+) [RHEA:13717]
Step 2 of 6: 2-C-methyl-D-erythritol 4-phosphate cytidylyltransferase (EC 2.7.7.60). Genes: ispD (Pr1d_20750, A0A5B9QKY1)
  2-C-methyl-D-erythritol 4-phosphate + CTP + H(+) = 4-CDP-2-C-methyl-D-erythritol + diphosphate [RHEA:13429]
Step 3 of 6: 4-(cytidine 5'-diphospho)-2-C-methyl-D-erythritol kinase (EC 2.7.1.148). Genes: ispE (Pr1d_13100, A0A5B9Q4S6)
  4-CDP-2-C-methyl-D-erythritol + ATP = 4-CDP-2-C-methyl-D-erythritol 2-phosphate + ADP + H(+) [RHEA:18437]
Step 4 of 6: 2-C-methyl-D-erythritol 2,4-cyclodiphosphate synthase (EC 4.6.1.12). Genes: ispF (Pr1d_43830, A0A5B9QSZ4)
  4-CDP-2-C-methyl-D-erythritol 2-phosphate = 2-C-methyl-D-erythritol 2,4-cyclic diphosphate + CMP [RHEA:23864]
Step 5 of 6: (E)-4-hydroxy-3-methylbut-2-enyl-diphosphate synthase (flavodoxin) (EC 1.17.7.3). Genes: ispG (Pr1d_13960, A0A5B9Q507)
  (2E)-4-hydroxy-3-methylbut-2-enyl diphosphate + oxidized [flavodoxin] + H2O + 2 H(+) = 2-C-methyl-D-erythritol 2,4-cyclic diphosphate + reduced [flavodoxin] [RHEA:43604]
Step 6 of 6: 4-hydroxy-3-methylbut-2-enyl diphosphate reductase (EC 1.17.7.4). Genes: ispH (Pr1d_39470, A0A5B9QGC7)
  dimethylallyl diphosphate + 2 oxidized [2Fe-2S]-[ferredoxin] + H2O = (2E)-4-hydroxy-3-methylbut-2-enyl diphosphate + 2 reduced [2Fe-2S]-[ferredoxin] + 2 H(+) [RHEA:24825]
  isopentenyl diphosphate + 2 oxidized [2Fe-2S]-[ferredoxin] + H2O = (2E)-4-hydroxy-3-methylbut-2-enyl diphosphate + 2 reduced [2Fe-2S]-[ferredoxin] + 2 H(+) [RHEA:24488]
